# Glycolysis / Gluconeogenesis - Lentibacillus amyloliquefaciens
KEGG pathway lao00010
Organism: Lentibacillus amyloliquefaciens (Prokaryotes > Bacteria > Bacilli > Lentibacillus)
Genes are placed on KEGG's reference pathway by orthology. The organism may not use every step.
Class: Metabolism > Carbohydrate metabolism

[Gluconeogenesis, oxaloacetate => fructose-6P (module M00003, complete in this genome)]
(1) Oxaloacetate => Phosphoenolpyruvate. ATP + Oxaloacetate <=> ADP + Phosphoenolpyruvate + CO2 (R00341, EC 4.1.1.49). Catalysed by phosphoenolpyruvate carboxykinase (ATP): AOX59_07320.
(2) Phosphoenolpyruvate <=> 2-Phospho-D-glycerate. 2-Phospho-D-glycerate <=> Phosphoenolpyruvate + H2O (R00658, EC 4.2.1.11). Catalysed by enolase 1/2/3: eno (AOX59_18620).
(3) 2-Phospho-D-glycerate <=> 3-Phospho-D-glycerate (R01518, EC 5.4.2.11, 5.4.2.12). Catalysed by 2,3-bisphosphoglycerate-independent phosphoglycerate mutase: AOX59_18615; 2,3-bisphosphoglycerate-dependent phosphoglycerate mutase: AOX59_12175.
(4) 3-Phospho-D-glycerate <=> 3-Phospho-D-glyceroyl phosphate. ATP + 3-Phospho-D-glycerate <=> ADP + 3-Phospho-D-glyceroyl phosphate (R01512, EC 2.7.2.3). Catalysed by phosphoglycerate kinase: pgk (AOX59_18605).
(5) 3-Phospho-D-glyceroyl phosphate <=> D-Glyceraldehyde 3-phosphate. D-Glyceraldehyde 3-phosphate + Orthophosphate + NAD+ <=> 3-Phospho-D-glyceroyl phosphate + NADH + H+ (R01061, EC 1.2.1.12, 1.2.1.59). Catalysed by glyceraldehyde 3-phosphate dehydrogenase (phosphorylating): AOX59_18600; glyceraldehyde-3-phosphate dehydrogenase (NAD(P)+) (phosphorylating): AOX59_06730. Alternatively: D-Glyceraldehyde 3-phosphate + Orthophosphate + NADP+ <=> 3-Phospho-D-glyceroyl phosphate + NADPH + H+ (R01063, EC 1.2.1.59). Catalysed by glyceraldehyde-3-phosphate dehydrogenase (NAD(P)+) (phosphorylating): AOX59_06730.
(6) D-Glyceraldehyde 3-phosphate <=> Glycerone phosphate (R01015, EC 5.3.1.1). Catalysed by triosephosphate isomerase (TIM): tpiA (AOX59_18610).
(7) Glycerone phosphate + D-Glyceraldehyde 3-phosphate <=> D-Fructose 1,6-bisphosphate. D-Fructose 1,6-bisphosphate <=> Glycerone phosphate + D-Glyceraldehyde 3-phosphate (R01068, EC 4.1.2.13). Catalysed by fructose-bisphosphate aldolase, class I: AOX59_17205.
(8) D-Fructose 1,6-bisphosphate => D-Fructose 6-phosphate. D-Fructose 1,6-bisphosphate + H2O <=> D-Fructose 6-phosphate + Orthophosphate (R00762, EC 3.1.3.11). Catalysed by fructose-1,6-bisphosphatase II: AOX59_16815, glpX (AOX59_15605).

[Pyruvate oxidation, pyruvate => acetyl-CoA (module M00307, complete in this genome)]
(1) Pyruvate + Thiamin diphosphate => 2-(alpha-Hydroxyethyl)thiamine diphosphate. Pyruvate + Thiamin diphosphate <=> 2-(alpha-Hydroxyethyl)thiamine diphosphate + CO2 (R00014, EC 1.2.4.1). Catalysed by pyruvate dehydrogenase E1 component subunit alpha: AOX59_01215; pyruvate dehydrogenase E1 component subunit beta: AOX59_01220.
(2) 2-(alpha-Hydroxyethyl)thiamine diphosphate + Enzyme N6-(lipoyl)lysine <=> [Dihydrolipoyllysine-residue acetyltransferase] S-acetyldihydrolipoyllysine + Thiamin diphosphate (R03270, EC 1.2.4.1). Catalysed by pyruvate dehydrogenase E1 component subunit alpha: AOX59_01215; pyruvate dehydrogenase E1 component subunit beta: AOX59_01220.
(3) [Dihydrolipoyllysine-residue acetyltransferase] S-acetyldihydrolipoyllysine <=> Acetyl-CoA + Enzyme N6-(dihydrolipoyl)lysine. Acetyl-CoA + Enzyme N6-(dihydrolipoyl)lysine <=> CoA + [Dihydrolipoyllysine-residue acetyltransferase] S-acetyldihydrolipoyllysine (R02569, EC 2.3.1.12). Catalysed by pyruvate dehydrogenase E2 component (dihydrolipoyllysine-residue acetyltransferase): AOX59_16270, AOX59_01225.
  Alternative to steps 1-3: Pyruvate => Acetyl-CoA. Pyruvate + CoA + NAD+ <=> Acetyl-CoA + CO2 + NADH + H+ (R00209, EC 1.2.1.104). Catalysed by pyruvate dehydrogenase E1 component subunit alpha: AOX59_01215; pyruvate dehydrogenase E1 component subunit beta: AOX59_01220; dihydrolipoyl dehydrogenase: AOX59_01230, AOX59_05060, AOX59_16275; pyruvate dehydrogenase E2 component (dihydrolipoyllysine-residue acetyltransferase): AOX59_16270, AOX59_01225.
(4) Enzyme N6-(dihydrolipoyl)lysine <=> Enzyme N6-(lipoyl)lysine. Enzyme N6-(dihydrolipoyl)lysine + NAD+ <=> Enzyme N6-(lipoyl)lysine + NADH + H+ (R07618, EC 1.8.1.4). Catalysed by dihydrolipoyl dehydrogenase: AOX59_01230, AOX59_05060, AOX59_16275.

[Glycolysis (Embden-Meyerhof pathway), glucose => pyruvate (module M00001, partly present)]
(1) alpha-D-Glucose => alpha-D-Glucose 6-phosphate. Reaction R01786 or R02189 or R09085. No gene is listed for this step.
(2) alpha-D-Glucose 6-phosphate <=> D-Fructose 6-phosphate (R13199, EC 5.3.1.9). Catalysed by glucose-6-phosphate isomerase: AOX59_00595.
(3) D-Fructose 6-phosphate => D-Fructose 1,6-bisphosphate. ATP + D-Fructose 6-phosphate <=> ADP + D-Fructose 1,6-bisphosphate (R00756, EC 2.7.1.11). Catalysed by 6-phosphofructokinase 1: AOX59_06815; ATP-dependent phosphofructokinase / diphosphate-dependent phosphofructokinase: AOX59_17145.
(4) D-Fructose 1,6-bisphosphate <=> Glycerone phosphate + D-Glyceraldehyde 3-phosphate. Reaction R01068 (AOX59_17205), as in step 7 of module M00003.
(5) Glycerone phosphate <=> D-Glyceraldehyde 3-phosphate. Reaction R01015 (tpiA), as in step 6 of module M00003.
(6) D-Glyceraldehyde 3-phosphate <=> 3-Phospho-D-glyceroyl phosphate. Reaction R01061 (AOX59_18600, AOX59_06730), as in step 5 of module M00003. Alternatively: Reaction R01063 (AOX59_06730), as in step 5 of module M00003.
(7) 3-Phospho-D-glyceroyl phosphate <=> 3-Phospho-D-glycerate. Reaction R01512 (pgk), as in step 4 of module M00003.
(8) 3-Phospho-D-glycerate <=> 2-Phospho-D-glycerate. Reaction R01518 (AOX59_18615, AOX59_12175), as in step 3 of module M00003.
(9) 2-Phospho-D-glycerate <=> Phosphoenolpyruvate. Reaction R00658 (eno), as in step 2 of module M00003.
(10) Phosphoenolpyruvate => Pyruvate. ATP + Pyruvate <=> ADP + Phosphoenolpyruvate (R00200, EC 2.7.1.40). Catalysed by pyruvate kinase: AOX59_06810.

[Further reactions]
  alpha-D-Glucose <=> beta-D-Glucose (R01602, EC 5.1.3.3). Catalysed by aldose 1-epimerase: AOX59_16355.
  alpha-D-Glucose 6-phosphate <=> beta-D-Glucose 6-phosphate (R02739, EC 5.3.1.9). Catalysed by glucose-6-phosphate isomerase: AOX59_00595.
  alpha-D-Glucose 6-phosphate <=> beta-D-Fructose 6-phosphate (R02740, EC 5.3.1.9). Catalysed by glucose-6-phosphate isomerase: AOX59_00595.
  D-Fructose 6-phosphate <=> D-Fructose 1,6-bisphosphate. Diphosphate + D-Fructose 6-phosphate <=> Orthophosphate + D-Fructose 1,6-bisphosphate (R00764, EC 2.7.1.90). Catalysed by ATP-dependent phosphofructokinase / diphosphate-dependent phosphofructokinase: AOX59_17145.
  D-Glyceraldehyde 3-phosphate => 3-Phospho-D-glycerate. D-Glyceraldehyde 3-phosphate + NADP+ + H2O <=> 3-Phospho-D-glycerate + NADPH + H+ (R01058, EC 1.2.1.9). Catalysed by glyceraldehyde-3-phosphate dehydrogenase (NADP+): AOX59_16645.
  Acetate => Acetyl-CoA. ATP + Acetate + CoA <=> AMP + Diphosphate + Acetyl-CoA (R00235, EC 6.2.1.1). Catalysed by acetyl-CoA synthetase: AOX59_10390, AOX59_14300, AOX59_13615.
  Acetaldehyde <=> Acetate. Acetaldehyde + NAD+ + H2O <=> Acetate + NADH + H+ (R00710, EC 1.2.1.3). Catalysed by aldehyde dehydrogenase (NAD+): AOX59_02510, AOX59_02530, AOX59_05005, AOX59_17315, AOX59_13580.
  Acetaldehyde <=> Acetate. Acetaldehyde + NADP+ + H2O <=> Acetate + NADPH + H+ (R00711, EC 1.2.1.-). Catalysed by aldehyde dehydrogenase: AOX59_18155.
  Ethanol <=> Acetaldehyde. Ethanol + NAD+ <=> Acetaldehyde + NADH + H+ (R00754, EC 1.1.1.1). Catalysed by S-(hydroxymethyl)glutathione dehydrogenase / alcohol dehydrogenase: AOX59_09150.
  D-Glucose 1-phosphate <=> alpha-D-Glucose 6-phosphate (R00959, EC 5.4.2.2). Catalysed by phosphoglucomutase: AOX59_15400.
  D-Glucose => alpha-D-Glucose 6-phosphate. Protein N(pi)-phospho-L-histidine + D-Glucose <=> Protein histidine + alpha-D-Glucose 6-phosphate (R02738, EC 2.7.1.199). Catalysed by sugar PTS system EIIA component: AOX59_09455.
  Salicin => Salicin 6-phosphate. Protein N(pi)-phospho-L-histidine + Salicin <=> Protein histidine + Salicin 6-phosphate (R04394, EC 2.7.1.-). Catalysed by sugar PTS system EIIA component: AOX59_09455.
  Salicin 6-phosphate => beta-D-Glucose 6-phosphate. Salicin 6-phosphate + H2O <=> Salicyl alcohol + beta-D-Glucose 6-phosphate (R05134, EC 3.2.1.86). Catalysed by 6-phospho-beta-glucosidase: AOX59_03660, AOX59_17050; 6-phospho-beta-glucosidase: AOX59_17045.
  Arbutin => Arbutin 6-phosphate. Protein N(pi)-phospho-L-histidine + Arbutin <=> Protein histidine + Arbutin 6-phosphate (R05132, EC 2.7.1.-). Catalysed by sugar PTS system EIIA component: AOX59_09455.
  Arbutin 6-phosphate => beta-D-Glucose 6-phosphate. Arbutin 6-phosphate + H2O <=> Hydroquinone + beta-D-Glucose 6-phosphate (R05133, EC 3.2.1.86). Catalysed by 6-phospho-beta-glucosidase: AOX59_03660, AOX59_17050; 6-phospho-beta-glucosidase: AOX59_17045.

[Modules complete in this genome]
  Glycolysis, core module involving three-carbon compounds (M00002)
  Gluconeogenesis, oxaloacetate => fructose-6P (M00003)
  Pyruvate oxidation, pyruvate => acetyl-CoA (M00307)
